Organism: Pseudoxanthomonas suwonensis 11-1. Proteins placed by automatic annotation (unreviewed entries).

Sub-pathway: sulfite from sulfate
Step 1 of 3: sulfate adenylyltransferase (EC 2.7.7.4). Genes: cysD (Psesu_0468, E6WQ77)
  sulfate + ATP + H(+) = adenosine 5'-phosphosulfate + diphosphate [RHEA:18133]
Step 1 of 3: sulfate adenylyltransferase (EC 2.7.7.4); adenylyl-sulfate kinase (EC 2.7.1.25). Genes: cysN (Psesu_0469, E6WQ78)
  sulfate + ATP + H(+) = adenosine 5'-phosphosulfate + diphosphate [RHEA:18133]
  adenosine 5'-phosphosulfate + ATP = 3'-phosphoadenylyl sulfate + ADP + H(+) [RHEA:24152]
Step 3 of 3: phosphoadenylyl-sulfate reductase (thioredoxin) (EC 1.8.4.8). Genes: cysH (Psesu_0465, E6WQ74)
  [thioredoxin]-disulfide + sulfite + adenosine 3',5'-bisphosphate + 2 H(+) = [thioredoxin]-dithiol + 3'-phosphoadenylyl sulfate [RHEA:11724]

Sub-pathway: hydrogen sulfide from sulfite (NADPH route)
Step 1 of 1: assimilatory sulfite reductase (NADPH) (EC 1.8.1.2). Genes: cysI (Psesu_0466, E6WQ75)
  hydrogen sulfide + 3 NADP(+) + 3 H2O = sulfite + 3 NADPH + 4 H(+) [RHEA:13801]

Pathway: hydrogen sulfide biosynthesis (sulfur metabolism) in Pseudoxanthomonas suwonensis 11-1.
